FoF1-type ATP synthase in Planctopirus limnophila DSM 3776

Genome GCF_000092105.1 (Planctomycetota); 8 of 12 orthologous groups present.

- AtpA, FoF1-type ATP synthase, alpha subunit (COG0056; EC 7.1.2.2): PLIM_RS00880 (WP_013108457.1, 503 aa)
- AtpD, FoF1-type ATP synthase, beta subunit (COG0055; EC 7.1.2.2): PLIM_RS00890 (WP_013108459.1, 481 aa)
- AtpG, FoF1-type ATP synthase, gamma subunit (COG0224; EC 7.1.2.2): PLIM_RS00885 (WP_013108458.1, 297 aa)
- AtpH, FoF1-type ATP synthase, delta subunit (COG0712; EC 7.1.2.2): PLIM_RS22190 (WP_013108456.1, 209 aa)
- AtpC, FoF1-type ATP synthase, epsilon subunit (COG0355; EC 7.1.2.2): PLIM_RS00895 (WP_013108460.1, 133 aa)
- AtpB, FoF1-type ATP synthase, membrane subunit a (COG0356; EC 7.1.2.2): PLIM_RS00860 (WP_013108453.1, 339 aa)
- AtpF, FoF1-type ATP synthase, membrane subunit b or b' (COG0711; EC 7.1.2.2): PLIM_RS00870 (WP_013108455.1, 238 aa)
- AtpE, FoF1-type ATP synthase, membrane subunit c/Archaeal/vacuolar-type H+-ATPase, subunit K (COG0636; EC 7.1.2.2): PLIM_RS00865 (WP_013108454.1, 96 aa)
Not found in this genome: AtpI (COG3312), AtpZ (COG5336), Atp1 (COG5756), AtpR (COG5757)
